Protein lipoylation via endogenous pathway in Paenarthrobacter aurescens

Class: Protein modification. Proteins placed by automatic annotation (unreviewed entries).

Sub-pathway: protein N(6)-(lipoyl)lysine from octanoyl-[acyl-carrier-protein]
Step 1 of 2: lipoyl(octanoyl) transferase (EC 2.3.1.181). Genes: lipB (AAU01_08260, A0A4Y3NGB3)
  octanoyl-[ACP] + L-lysyl-[protein] = N(6)-octanoyl-L-lysyl-[protein] + holo-[ACP] + H(+) [RHEA:17665]
